Pathway: Biosynthesis of various plant secondary metabolites - Anaerococcus prevotii
KEGG pathway apr00999
Organism: Anaerococcus prevotii (Prokaryotes > Bacteria > other Bacillota > Anaerococcus)
Projected from a reference pathway through KEGG orthologs, so not all of it need apply to this organism.
Class: Metabolism > Biosynthesis of other secondary metabolites

[Reactions]
* L-Methionine => S-Adenosyl-L-methionine. Orthophosphate + Diphosphate + S-Adenosyl-L-methionine <=> ATP + L-Methionine + H2O (R00177, EC 2.5.1.6). Catalysed by S-adenosylmethionine synthetase: Apre_0177.
* cis-beta-D-Glucosyl-2-hydroxycinnamate => cis-2-Hydroxycinnamate. cis-beta-D-Glucosyl-2-hydroxycinnamate + H2O <=> cis-2-Hydroxycinnamate + D-Glucose (R04998, EC 3.2.1.21). Catalysed by beta-glucosidase: Apre_1591.
